EMBL GEMs Borrelia miyamotoi LB 2001: Purine and Pyrimidine Biosynthesis
Organism: Borrelia miyamotoi LB 2001
12 reactions and 5 genes.
The model file names no subsystems; reactions are grouped by the subsystem or pathway that their identifiers have in BiGG, VMH, KEGG or MetaCyc, so a group may be only a fragment of its pathway.

1. Adenylosuccinate synthase, EC 6.3.4.4
   L-Aspartate + GTP + IMP → N6-(1,2-Dicarboxyethyl)-AMP + GDP + 2 H+ + Phosphate  (cytosol)
   Genes: WP_020954798.1

2. Adenylsuccinate lyase, EC 4.3.2.2
   N6-(1,2-Dicarboxyethyl)-AMP ⇌ AMP + Fumarate  (cytosol)
   Genes: WP_020954799.1

3. Adenylosuccinate lyase, EC 4.3.2.2
   (S)-2-[5-Amino-1-(5-phospho-D-ribosyl)imidazole-4-carboxamido]succinate ⇌ 5-Amino-1-(5-Phospho-D-ribosyl)imidazole-4-carboxamide + Fumarate  (cytosol)
   Genes: WP_020954799.1

4. Phosphoribosylaminoimidazolecarboxamide formyltransferase, EC 2.1.2.3
   10-Formyltetrahydrofolate + 5-Amino-1-(5-Phospho-D-ribosyl)imidazole-4-carboxamide ⇌ 5-Formamido-1-(5-phospho-D-ribosyl)imidazole-4-carboxamide + 5,6,7,8-Tetrahydrofolate  (cytosol)

5. IMP cyclohydrolase, EC 3.5.4.10
   H2O + IMP ⇌ 5-Formamido-1-(5-phospho-D-ribosyl)imidazole-4-carboxamide  (cytosol)

6. Aminoimidazole riboside kinase
   ATP + Aminoimidazole-riboside → ADP + 5-amino-1-(5-phospho-D-ribosyl)imidazole + H+  (cytosol)

7. CTP synthase (glutamine), EC 6.3.4.2
   ATP + L-Glutamine + H2O + UTP → ADP + CTP + L-Glutamate + 2 H+ + Phosphate  (cytosol)
   Genes: WP_020954942.1

8. IMP dehydrogenase, EC 1.1.1.205
   H2O + IMP + NAD+ → H+ + NADH + Xanthosine 5'-phosphate  (cytosol)
   Genes: WP_044555104.1

9. GMP synthase, EC 6.3.5.2
   ATP + Ammonium + Xanthosine 5'-phosphate → AMP + GMP + 2 H+ + Diphosphate  (cytosol)
   Genes: WP_044555119.1

10. Guanylate kinase  GMPdATP, EC 2.7.4.8
   DATP + GMP ⇌ DADP + GDP  (cytosol)

11. GMP synthase, EC 6.3.5.2
   ATP + L-Glutamine + H2O + Xanthosine 5'-phosphate → AMP + L-Glutamate + GMP + 2 H+ + Diphosphate  (cytosol)
   Genes: WP_044555119.1

12. Phosphoribosylaminoimidazolesuccinocarboxamide synthase, EC 6.3.2.6
   5-amino-1-(5-phospho-D-ribosyl)imidazole-4-carboxylate + L-Aspartate + ATP → (S)-2-[5-Amino-1-(5-phospho-D-ribosyl)imidazole-4-carboxamido]succinate + ADP + H+ + Phosphate  (cytosol)